LPS lipid A biosynthesis in Thermobaculum terrenum ATCC BAA-798

Class: Bacterial outer membrane biogenesis. Proteins placed by automatic annotation (unreviewed entries).

Member: glucosamine-1-phosphate N-acetyltransferase (EC 2.3.1.157); UDP-N-acetylglucosamine diphosphorylase (EC 2.7.7.23). Genes: glmU (Tter_0017, D1CDD4)
  alpha-D-glucosamine 1-phosphate + acetyl-CoA = N-acetyl-alpha-D-glucosamine 1-phosphate + CoA + H(+) [RHEA:13725]
  N-acetyl-alpha-D-glucosamine 1-phosphate + UTP + H(+) = UDP-N-acetyl-alpha-D-glucosamine + diphosphate [RHEA:13509]
